# Neomycin, kanamycin and gentamicin biosynthesis - Serinus canaria (common canary)
KEGG pathway scan00524
Organism: Serinus canaria (common canary) (Eukaryotes > Animals > Birds > Passeriformes)
Genes are placed on KEGG's reference pathway by orthology. The organism may not use every step.
Class: Metabolism > Biosynthesis of other secondary metabolites

Reactions:
D-Glucose => D-Glucose 6-phosphate. ATP + D-Glucose <=> ADP + D-Glucose 6-phosphate (R00299, EC 2.7.1.1, 2.7.1.2). Catalysed by hexokinase: HK3 (103817507), 103822724, HKDC1 (103823724), HK1 (103823725); glucokinase: GCK (108963196).

Compounds on the reference map, across all species:
L-Glutamate; UDP-glucose; D-Glucose; UDP-N-acetyl-alpha-D-glucosamine; D-Glucose 6-phosphate; Acyl-carrier protein; Tobramycin; Kanamycin B; Paromomycin; Gentamicin C1a; Neamine; Apramycin; Neomycin B; Paromamine; Ribostamycin; Kanamycin A; Kanamycin C; Gentamicin A; Gentamicin C2; 2-Deoxystreptamine; Gentamicin C1; UDP-3-ketoglucose; UDP-kanosamine; Neomycin C; 2-Deoxy-scyllo-inosose; 2-Deoxy-scyllo-inosamine; 3-Amino-2,3-dideoxy-scyllo-inosose; 2'-N-Acetylparomamine; 6'-Dehydro-6'-oxoparomamine; Xylostasin; Butirosin A; Butirosin B; 2'''-N-Acetyl-6'''-deamino-6'''-hydroxyneomycin C; 6'''-Deamino-6'''-hydroxyneomycin C; 6'''-Deamino-6'''-oxoneomycin C; Gentamicin A2; Gentamicin X2; Antibiotic G-418; Antibiotic JI-20A; Antibiotic JI-20B; Gentamicin C2b; Lividomycin A; Paromomycin II; Oxyapramycin; Nebramycin factor 4; Nebramycin 5'; 5-Ribosylparomamine; Lividomycin B; 5''-Phosphoribostamycin; gamma-L-Glutamyl-butirosin B; gamma-L-Glutamyl-[acp]; 4-Aminobutyryl-[acp]; 4-(gamma-L-Glutamylamino)butanoyl-[acp]; 4-(gamma-L-Glutamylamino)-(2S)-2-hydroxybutanoyl-[acp]; 2'-Deamino-2'-hydroxyneamine; 2'-Deamino-2'-hydroxy-6'-dehydroparomamine; 2'-Deamino-2'-hydroxyparomamine; 2'-Dehydrokanamycin A; Kanamycin X; 6''-O-Carbamoylkanamycin A; 3''-Oxoribostamycin; 6'-Oxokanamycin X; 6'-Oxokanamycin C; Kanamycin D; 3''-Deamino-3''-hydroxykanamycin B; Lividamine; 6'-Oxolividamine; 4'-Oxolividamine; 4'-Oxonebramine; Nebramine; 5''-Phosphoribosylparomamine; 2'''-N-Acetyl-6'''-deamino-6'''-hydroxyparomomycin II; 6'''-Deamino-6'''-hydroxyparomomycin II; 6'''-Deamino-6'''-oxoparomomycin II; 5'''-epi-Lividomycin B; 3''-Oxogentamicin A2; 3''-Amino-3''-deoxygentamicin A2; 6'-Oxogentamicin X2; 6'-Oxo-G418; Antibiotic JI-20Ba; Gentamicin C2a

Drugs:
Tobramycin (JP18/USP); Apramycin (USAN/INN); Framycetin (INN); Paromomycin (INN); Bekanamycin (INN); Micronomicin (DCF); Ribostamycin (INN)

Related pathways:
Amino sugar and nucleotide sugar metabolism
